# Vesicle trafficking > post-Golgi trafficking > clathrin coated vesicle (CCV) machinery > CCV accessory factor activities > regulatory protein (MTV1)

Organism: Carica papaya
Source: MapMan bin assignment (PLAZA 5.0)

Genes assigned to this bin (1):
- Cpa.g.sc109.33

Identifier: 22.3.1.8.3
Parent bin: Vesicle trafficking > post-Golgi trafficking > clathrin coated vesicle (CCV) machinery > CCV accessory factor activities
